Chlorella Ohadii GEM (fayazsoleymani/c_ohadii_GEM): tetrahydrofolate salvage from 5,10-methenyltetrahydrofolate
Organism: Chlorella ohadii
3 reactions and 2 genes.
The model file names no subsystems; reactions are grouped by the subsystem or pathway that their identifiers have in BiGG, VMH, KEGG or MetaCyc, so a group may be only a fragment of its pathway.

reaction | equation | compartment | EC | gene rule | PMID
3-hydroxy cis Delta7-tetradecenoyl-[acp] dehydratase | 3-hydroxy-cis-D7-tetraecenoyl-ACPs -> Trans-D2-cis-D7-tetradecenoyl-ACPs + H2O | chloroplast | 4.2.1.59 | KAI7835759.1 | -
tRXN_HIS_mi_cy | L-histidine [mitochondrion] -> L-histidine [cytoplasm] | several | - | - | -
serine--pyruvate aminotransferase;serine-pyruvate aminotransferase | L-alanine + hydroxypyruvate -> L-serine + pyruvate | cytoplasm | 2.6.1.51 | KAI7845829.1 | -

Genes: KAI7835759.1, KAI7845829.1